MapMan bin: Solute transport > primary active transport > V-type ATPase complex > membrane V0 subcomplex > subunit e
Species: Setaria italica
Database: MapMan bin assignment (PLAZA 5.0)
Identifier: 24.1.1.1.4
Parent bin: Solute transport > primary active transport > V-type ATPase complex > membrane V0 subcomplex

Genes assigned to this bin (1):
- Seita.4G018200
